Organism: Mus musculus (translated from human by orthology)

Regulation collected from pathway and interaction resources:
Gm28043 activates [this gene product] [SIGNOR; PMID 22101936]
Rnf8 (E3 ubiquitin-protein ligase RNF8) activates [this gene product] [SIGNOR; PMID 22101936]
Signalling regulators without a cited paper, each acts on [this gene product]: Cdk1 [PhosphoSite, iPTMnet]
Znf143 (Zinc finger protein 143) induces transcription of [this gene product] [ExTRI, NTNU.Curated; PMID 1386897, 16648583, 19823669, 23870664, 8566747, 9566870]
Binding partners, no direction known: Ctc1 [DIP, HINT; PMID 22763445, 25172512]; Stn1 [DIP, HINT; PMID 22763445, 25172512]; Tert [DIP, HINT, HPRD; PMID 17237767, 25172512]

Target: Tpp1
Identifier: O89023
Protein name: Tripeptidyl-peptidase 1